A KEGG organism pathway
Organism: Haloprofundus sp. MHR1 (Prokaryotes > Archaea > Methanobacteriota > Haloprofundus)
The steps and any description are KEGG's general ones. This genome's genes are matched to them by orthology.

Genes
- FCF25_01255: preprotein translocase subunit SecD [K03072]
- FCF25_01250: protein translocase subunit SecF [K03074]
- secY (FCF25_03225): preprotein translocase subunit SecY [K03076]
- ftsY (FCF25_07270): signal recognition particle-docking protein FtsY [K03110]
- FCF25_07280: signal recognition particle protein [K03106; EC 3.6.5.4]
- FCF25_12295: twin-arginine translocase TatA/TatE family subunit [K03116]
- FCF25_12315: twin-arginine translocase TatA/TatE family subunit [K03116]
- FCF25_04165: hypothetical protein [K03118]
- FCF25_07545: preprotein translocase subunit TatC [K03118]
- FCF25_07550: preprotein translocase subunit TatC [K03118]

This pathway is Bacterial secretion system - Haloprofundus sp. MHR1.
KEGG pathway halm03070
Class: Environmental Information Processing > Membrane transport

Gram-negative bacteria secrete a wide range of proteins whose functions include biogenesis of organelles, such as pilli and flagella, nutrient acquisition, virulence, and efflux of drugs and other toxins. Six distinct secretion systems have been shown to mediate protein export through the inner and outer membranes of Gram-negative bacteria. These pathways are highly conserved throughout the Gram-negative bacterial species. In Gram-positive bacteria, secreted proteins are commonly translocated across the single membrane by the Sec pathway or the two-arginine (Tat) pathway.
